LPS core biosynthesis in Pseudomonas putida

Class: Bacterial outer membrane biogenesis. Proteins placed by automatic annotation (unreviewed entries).

Member: D-glycero-beta-D-manno-heptose-7-phosphate kinase (EC 2.7.1.167); D-glycero-beta-D-manno-heptose 1-phosphate adenylyltransferase (EC 2.7.7.70). Genes: hldE (KF715C_ch54090, A0A1L7NKN8)
  D-glycero-beta-D-manno-heptose 7-phosphate + ATP = D-glycero-beta-D-manno-heptose 1,7-bisphosphate + ADP + H(+) [RHEA:27473]
  D-glycero-beta-D-manno-heptose 1-phosphate + ATP + H(+) = ADP-D-glycero-beta-D-manno-heptose + diphosphate [RHEA:27465]
Member: lipid IVA 3-deoxy-D-manno-octulosonic acid transferase (EC 2.4.99.12). Genes: KF715C_ch54020 (A0A1L7NKJ4)
  lipid IVA (E. coli) + CMP-3-deoxy-beta-D-manno-octulosonate = alpha-Kdo-(2->6)-lipid IVA (E. coli) + CMP + H(+) [RHEA:28066]
Other members. Genes: KF715C_ch3690 (A0A1L7N653)
